Glycerol degradation via glycerol kinase pathway in Romboutsia lituseburensis DSM 797

Class: Polyol metabolism. Proteins placed by automatic annotation (unreviewed entries).

Sub-pathway: sn-glycerol 3-phosphate from glycerol
Step 1 of 1: glycerol kinase (EC 2.7.1.30). Genes: glpK (SAMN04515677_102441, A0A1G9L839), glpK (SAMN04515677_1039, A0A1G9LZI6)
  glycerol + ATP = sn-glycerol 3-phosphate + ADP + H(+) [RHEA:21644]
